A KEGG organism pathway
Organism: Pezoporus occidentalis (night parrot) (Eukaryotes > Animals > Birds > Psittaciformes)
Genes are placed on KEGG's reference pathway by orthology. The organism may not use every step.
Only part of this genome's gene assignments is listed here.

Reaction sequence 1 (genes listed for only part of it)
1) (6Z,9Z,12Z,15Z,18Z,21Z)-Tetracosahexaenoyl-CoA => (2E,6Z,9Z,12Z,15Z,18Z,21Z)-Tetracosaheptaenoyl-CoA. (6Z,9Z,12Z,15Z,18Z,21Z)-Tetracosahexaenoyl-CoA + Oxygen <=> (2E,6Z,9Z,12Z,15Z,18Z,21Z)-Tetracosaheptaenoyl-CoA + Hydrogen peroxide (R07934, EC 1.3.3.6). Catalysed by acyl-CoA oxidase: ACOX1 (134170648), ACOX3 (134174113).
2) (2E,6Z,9Z,12Z,15Z,18Z,21Z)-Tetracosaheptaenoyl-CoA => (3R,6Z,9Z,12Z,15Z,18Z,21Z)-3-Hydroxytetracosahexaenoyl-CoA. Reaction R07935.
3) (3R,6Z,9Z,12Z,15Z,18Z,21Z)-3-Hydroxytetracosahexaenoyl-CoA => (6Z,9Z,12Z,15Z,18Z,21Z)-3-Oxotetracosahexaenoyl-CoA. Reaction R07936.
4) (6Z,9Z,12Z,15Z,18Z,21Z)-3-Oxotetracosahexaenoyl-CoA => (4Z,7Z,10Z,13Z,16Z,19Z)-Docosahexaenoyl-CoA. (4Z,7Z,10Z,13Z,16Z,19Z)-Docosahexaenoyl-CoA + Acetyl-CoA <=> CoA + (6Z,9Z,12Z,15Z,18Z,21Z)-3-Oxotetracosahexaenoyl-CoA (R07937, EC 2.3.1.16, 2.3.1.176). Catalysed by acetyl-CoA acyltransferase 1: ACAA1 (134165038); sterol carrier protein 2: SCP2 (134165955).
5) New starting compound: (6Z,9Z,12Z,15Z,18Z)-Tetracosapentaenoyl-CoA => (2E,6Z,9Z,12Z,15Z,18Z)-Tetracosahexaenoyl-CoA. (6Z,9Z,12Z,15Z,18Z)-Tetracosapentaenoyl-CoA + Oxygen <=> (2E,6Z,9Z,12Z,15Z,18Z)-Tetracosahexaenoyl-CoA + Hydrogen peroxide (R07950, EC 1.3.3.6). Catalysed by acyl-CoA oxidase: ACOX1, ACOX3.
6) (2E,6Z,9Z,12Z,15Z,18Z)-Tetracosahexaenoyl-CoA => (3R,6Z,9Z,12Z,15Z,18Z)-3-Hydroxytetracosapentaenoyl-CoA. Reaction R07951.
7) (3R,6Z,9Z,12Z,15Z,18Z)-3-Hydroxytetracosapentaenoyl-CoA => (6Z,9Z,12Z,15Z,18Z)-3-Oxotetracosapentaenoyl-CoA. Reaction R07952.
8) (6Z,9Z,12Z,15Z,18Z)-3-Oxotetracosapentaenoyl-CoA => (4Z,7Z,10Z,13Z,16Z)-Docosapentaenoyl-CoA. (4Z,7Z,10Z,13Z,16Z)-Docosapentaenoyl-CoA + Acetyl-CoA <=> CoA + (6Z,9Z,12Z,15Z,18Z)-3-Oxotetracosapentaenoyl-CoA (R07953, EC 2.3.1.16, 2.3.1.176). Catalysed by acetyl-CoA acyltransferase 1: ACAA1; sterol carrier protein 2: SCP2.

Further reactions
  (4Z,7Z,10Z,13Z,16Z,19Z)-Docosahexaenoyl-CoA => (4Z,7Z,10Z,13Z,16Z,19Z)-Docosahexaenoic acid. (4Z,7Z,10Z,13Z,16Z,19Z)-Docosahexaenoyl-CoA + H2O <=> CoA + (4Z,7Z,10Z,13Z,16Z,19Z)-Docosahexaenoic acid (R08180, EC 3.1.2.2). Catalysed by acyl-coenzyme A thioesterase 1/2/4: 134172551.
  Palmitoyl-CoA => Hexadecanoic acid. Palmitoyl-CoA + H2O <=> CoA + Hexadecanoic acid (R01274, EC 3.1.2.2). Catalysed by acyl-coenzyme A thioesterase 1/2/4: 134172551; acyl-coenzyme A thioesterase 7: ACOT7 (134161544).
  3-Hydroxyoctadecanoyl-CoA => (2E)-Octadecenoyl-CoA. 3-Hydroxyoctadecanoyl-CoA <=> (2E)-Octadecenoyl-CoA + H2O (R07760, EC 4.2.1.134). Catalysed by very-long-chain (3R)-3-hydroxyacyl-CoA dehydratase: HACD3 (134155021), HACD2 (134157766), HACD4 (134166426), HACD1 (134171460).
  NADPH + H+ + (2E)-Octadecenoyl-CoA => Stearoyl-CoA. (2E)-Octadecenoyl-CoA + NADPH + H+ <=> Stearoyl-CoA + NADP+ (R07761, EC 1.3.1.93). Catalysed by very-long-chain enoyl-CoA reductase: TECR (134169737).
  Stearoyl-CoA => Oleoyl-CoA. Stearoyl-CoA + 2 Ferrocytochrome b5 + Oxygen + 2 H+ <=> Oleoyl-CoA + 2 Ferricytochrome b5 + 2 H2O (R02222, EC 1.14.19.1). Catalysed by stearoyl-CoA desaturase (Delta-9 desaturase): SCD (134157651), SCD5 (134171576).
  Oleoyl-CoA => (9Z)-Octadecenoic acid. Oleoyl-CoA + H2O <=> CoA + (9Z)-Octadecenoic acid (R08176, EC 3.1.2.2). Catalysed by acyl-coenzyme A thioesterase 1/2/4: 134172551; acyl-coenzyme A thioesterase 7: ACOT7.
  Linoleoyl-CoA => gamma-Linolenoyl-CoA. Linoleoyl-CoA + 2 Ferrocytochrome b5 + Oxygen + 2 H+ <=> gamma-Linolenoyl-CoA + 2 Ferricytochrome b5 + 2 H2O (R03814, EC 1.14.19.3). Catalysed by acyl-CoA 6-desaturase (Delta-6 desaturase): 134165312.
  gamma-Linolenoyl-CoA => (6Z,9Z,12Z)-Octadecatrienoic acid. gamma-Linolenoyl-CoA + H2O <=> CoA + (6Z,9Z,12Z)-Octadecatrienoic acid (R08181, EC 3.1.2.2). Catalysed by acyl-coenzyme A thioesterase 1/2/4: 134172551; acyl-coenzyme A thioesterase 7: ACOT7.
  Linoleoyl-CoA => Linoleate. Linoleoyl-CoA + H2O <=> CoA + Linoleate (R08177, EC 3.1.2.2). Catalysed by acyl-coenzyme A thioesterase 1/2/4: 134172551; acyl-coenzyme A thioesterase 7: ACOT7.
  (9Z,12Z,15Z)-Octadecatrienoyl-CoA => (6Z,9Z,12Z,15Z)-Octadecatetraenoyl-CoA. (9Z,12Z,15Z)-Octadecatrienoyl-CoA + 2 Ferrocytochrome b5 + Oxygen + 2 H+ <=> (6Z,9Z,12Z,15Z)-Octadecatetraenoyl-CoA + 2 Ferricytochrome b5 + 2 H2O (R07933, EC 1.14.19.3). Catalysed by acyl-CoA 6-desaturase (Delta-6 desaturase): 134165312.
  (9Z,12Z,15Z)-Octadecatrienoyl-CoA => (9Z,12Z,15Z)-Octadecatrienoic acid. (9Z,12Z,15Z)-Octadecatrienoyl-CoA + H2O <=> CoA + (9Z,12Z,15Z)-Octadecatrienoic acid (R08178, EC 3.1.2.2). Catalysed by acyl-coenzyme A thioesterase 1/2/4: 134172551; acyl-coenzyme A thioesterase 7: ACOT7.
  Oleoyl-CoA => (6Z,9Z)-Octadecadienoyl-CoA. Oleoyl-CoA + 2 Ferrocytochrome b5 + Oxygen + 2 H+ <=> (6Z,9Z)-Octadecadienoyl-CoA + 2 Ferricytochrome b5 + 2 H2O (R12167, EC 1.14.19.3). Catalysed by acyl-CoA 6-desaturase (Delta-6 desaturase): 134165312.
  Stearoyl-CoA => Octadecanoic acid. Stearoyl-CoA + H2O <=> CoA + Octadecanoic acid (R08174, EC 3.1.2.2). Catalysed by acyl-coenzyme A thioesterase 1/2/4: 134172551; acyl-coenzyme A thioesterase 7: ACOT7.
  Eicosanoyl-CoA => Icosanoic acid. Eicosanoyl-CoA + H2O <=> CoA + Icosanoic acid (R08175, EC 3.1.2.2). Catalysed by acyl-coenzyme A thioesterase 1/2/4: 134172551.
  (9Z,12Z,15Z,18Z,21Z)-Tetracosapentaenoyl-CoA => (6Z,9Z,12Z,15Z,18Z,21Z)-Tetracosahexaenoyl-CoA. (9Z,12Z,15Z,18Z,21Z)-Tetracosapentaenoyl-CoA + 2 Ferrocytochrome b5 + Oxygen + 2 H+ <=> (6Z,9Z,12Z,15Z,18Z,21Z)-Tetracosahexaenoyl-CoA + 2 Ferricytochrome b5 + 2 H2O (R11110, EC 1.14.19.3). Catalysed by acyl-CoA 6-desaturase (Delta-6 desaturase): 134165312.
  (9Z,12Z,15Z,18Z)-Tetracosatetraenoyl-CoA => (6Z,9Z,12Z,15Z,18Z)-Tetracosapentaenoyl-CoA. (9Z,12Z,15Z,18Z)-Tetracosatetraenoyl-CoA + 2 Ferrocytochrome b5 + Oxygen + 2 H+ <=> (6Z,9Z,12Z,15Z,18Z)-Tetracosapentaenoyl-CoA + 2 Ferricytochrome b5 + 2 H2O (R11111, EC 1.14.19.3). Catalysed by acyl-CoA 6-desaturase (Delta-6 desaturase): 134165312.
  Icosenoyl-CoA => (8Z,11Z)-Icosadienoyl-CoA. Icosenoyl-CoA + 2 Ferrocytochrome b5 + Oxygen + 2 H+ <=> (8Z,11Z)-Icosadienoyl-CoA + 2 Ferricytochrome b5 + 2 H2O (R12168, EC 1.14.19.3). Catalysed by acyl-CoA 6-desaturase (Delta-6 desaturase): 134165312.
  (11Z,14Z,17Z)-Icosatrienoyl-CoA => (8Z,11Z,14Z,17Z)-Icosatetraenoyl-CoA. (11Z,14Z,17Z)-Icosatrienoyl-CoA + 2 Ferrocytochrome b5 + Oxygen + 2 H+ <=> (8Z,11Z,14Z,17Z)-Icosatetraenoyl-CoA + 2 Ferricytochrome b5 + 2 H2O (R12170, EC 1.14.19.3). Catalysed by acyl-CoA 6-desaturase (Delta-6 desaturase): 134165312.
  (5Z,8Z,11Z,14Z,17Z)-Icosapentaenoyl-CoA => (5Z,8Z,11Z,14Z,17Z)-Icosapentaenoic acid. (5Z,8Z,11Z,14Z,17Z)-Icosapentaenoyl-CoA + H2O <=> CoA + (5Z,8Z,11Z,14Z,17Z)-Icosapentaenoic acid (R08179, EC 3.1.2.2). Catalysed by acyl-coenzyme A thioesterase 1/2/4: 134172551.
  (11Z,14Z)-Icosadienoyl-CoA => 8,11,14-Eicosatrienoyl-CoA. (11Z,14Z)-Icosadienoyl-CoA + 2 Ferrocytochrome b5 + Oxygen + 2 H+ <=> 8,11,14-Eicosatrienoyl-CoA + 2 Ferricytochrome b5 + 2 H2O (R12171, EC 1.14.19.3). Catalysed by acyl-CoA 6-desaturase (Delta-6 desaturase): 134165312.
  8,11,14-Eicosatrienoyl-CoA => Dihomo-gamma-linolenate. 8,11,14-Eicosatrienoyl-CoA + H2O <=> CoA + Dihomo-gamma-linolenate (R08182, EC 3.1.2.2). Catalysed by acyl-coenzyme A thioesterase 1/2/4: 134172551.
  Arachidonyl-CoA => Arachidonate. Arachidonyl-CoA + H2O <=> CoA + Arachidonate (R08183, EC 3.1.2.2). Catalysed by acyl-coenzyme A thioesterase 1/2/4: 134172551.
  Palmitoyl-CoA => Sapienoyl-CoA. Palmitoyl-CoA + 2 Ferrocytochrome b5 + Oxygen + 2 H+ <=> Sapienoyl-CoA + 2 Ferricytochrome b5 + 2 H2O (R12172, EC 1.14.19.3). Catalysed by acyl-CoA 6-desaturase (Delta-6 desaturase): 134165312.
  Palmitoyl-CoA => Palmitoleoyl-CoA. Palmitoyl-CoA + 2 Ferrocytochrome b5 + Oxygen + 2 H+ <=> Palmitoleoyl-CoA + 2 Ferricytochrome b5 + 2 H2O (R12173, EC 1.14.19.1). Catalysed by stearoyl-CoA desaturase (Delta-9 desaturase): SCD, SCD5.

Other genes on the map
  ELOVL5 (134167468): elongation of very long chain fatty acids protein 5 [K10244; EC 2.3.1.199]
  ELOVL4 (134158395): elongation of very long chain fatty acids protein 4 [K10249; EC 2.3.1.199]
  ELOVL7 (134159028): elongation of very long chain fatty acids protein 7 [K10250; EC 2.3.1.199]

This pathway is Biosynthesis of unsaturated fatty acids - Pezoporus occidentalis (night parrot).
KEGG pathway pocc01040
Class: Metabolism > Lipid metabolism
